A KEGG organism pathway
Organism: Rhodospirillum rubrum ATCC 11170 (Prokaryotes > Bacteria > Alphaproteobacteria > Rhodospirillum)
The steps and any description are KEGG's general ones. This genome's genes are matched to them by orthology.

Reaction sequence 1:
1) GTP => (8S)-3',8-Cyclo-7,8-dihydroguanosine 5'-triphosphate. GTP + S-Adenosyl-L-methionine + Reduced acceptor <=> (8S)-3',8-Cyclo-7,8-dihydroguanosine 5'-triphosphate + 5'-Deoxyadenosine + L-Methionine + Acceptor (R09394, EC 4.1.99.22). Catalysed by GTP 3',8-cyclase: Rru_A0325, Rru_A0518, Rru_A1288.
2) (8S)-3',8-Cyclo-7,8-dihydroguanosine 5'-triphosphate => Precursor Z. (8S)-3',8-Cyclo-7,8-dihydroguanosine 5'-triphosphate + H2O <=> Precursor Z + Diphosphate (R11372, EC 4.6.1.17). Catalysed by cyclic pyranopterin monophosphate synthase: Rru_A2813.
3) Precursor Z => Molybdopterin. Precursor Z + 2 Thiocarboxy-[sulfur-carrier protein] <=> Molybdopterin + 2 Sulfur-carrier protein (R09395, EC 2.8.1.12). Catalysed by molybdopterin synthase catalytic subunit: Rru_A2815.
4) Molybdopterin => Adenylated molybdopterin. ATP + Molybdopterin <=> Diphosphate + Adenylated molybdopterin (R09726, EC 2.7.7.75). Catalysed by molybdopterin adenylyltransferase: Rru_A0268.
5) Adenylated molybdopterin => Molybdoenzyme molybdenum cofactor. Adenylated molybdopterin + Molybdate <=> Molybdoenzyme molybdenum cofactor + AMP + H2O (R09735, EC 2.10.1.1). Catalysed by molybdopterin molybdotransferase: Rru_A2222.

Reaction sequence 2 (genes listed for only part of it):
1) GTP => Formamidopyrimidine nucleoside triphosphate. GTP + H2O <=> Formamidopyrimidine nucleoside triphosphate (R00428, EC 3.5.4.16). Catalysed by GTP cyclohydrolase IA: Rru_A0271, Rru_A1832.
2) Formamidopyrimidine nucleoside triphosphate => 2,5-Diaminopyrimidine nucleoside triphosphate. Formamidopyrimidine nucleoside triphosphate + H2O <=> 2,5-Diaminopyrimidine nucleoside triphosphate + Formate (R05046, EC 3.5.4.16). Catalysed by GTP cyclohydrolase IA: Rru_A0271, Rru_A1832.
3) 2,5-Diaminopyrimidine nucleoside triphosphate <=> 2,5-Diamino-6-(5'-triphosphoryl-3',4'-trihydroxy-2'-oxopentyl)-amino-4-oxopyrimidine (R05048, EC 3.5.4.16). Catalysed by GTP cyclohydrolase IA: Rru_A0271, Rru_A1832.
4) 2,5-Diamino-6-(5'-triphosphoryl-3',4'-trihydroxy-2'-oxopentyl)-amino-4-oxopyrimidine => 7,8-Dihydroneopterin 3'-triphosphate. 7,8-Dihydroneopterin 3'-triphosphate + H2O <=> 2,5-Diamino-6-(5'-triphosphoryl-3',4'-trihydroxy-2'-oxopentyl)-amino-4-oxopyrimidine (R04639, EC 3.5.4.16). Catalysed by GTP cyclohydrolase IA: Rru_A0271, Rru_A1832.
5) 7,8-Dihydroneopterin 3'-triphosphate => Dihydroneopterin phosphate. 7,8-Dihydroneopterin 3'-triphosphate + H2O <=> Dihydroneopterin phosphate + Diphosphate (R04638, EC 3.6.1.67). Catalysed by dihydroneopterin triphosphate diphosphatase: Rru_A0455.
6) Dihydroneopterin phosphate => 7,8-Dihydroneopterin. Reaction R04621. No gene is listed for this step.
Alternative to steps 5-6: 7,8-Dihydroneopterin 3'-triphosphate => 7,8-Dihydroneopterin. 7,8-Dihydroneopterin 3'-triphosphate + 3 H2O <=> 7,8-Dihydroneopterin + 3 Orthophosphate (R04620, EC 3.1.3.1). Catalysed by alkaline phosphatase: Rru_A1289.
7) 7,8-Dihydroneopterin => 6-(Hydroxymethyl)-7,8-dihydropterin. 7,8-Dihydroneopterin <=> Glycolaldehyde + 6-(Hydroxymethyl)-7,8-dihydropterin (R03504, EC 4.1.2.25). Catalysed by 7,8-dihydroneopterin aldolase/epimerase/oxygenase: Rru_A2219.
8) 6-(Hydroxymethyl)-7,8-dihydropterin => 6-Hydroxymethyl-7,8-dihydropterin diphosphate. ATP + 6-(Hydroxymethyl)-7,8-dihydropterin <=> AMP + 6-Hydroxymethyl-7,8-dihydropterin diphosphate (R03503, EC 2.7.6.3). Catalysed by 2-amino-4-hydroxy-6-hydroxymethyldihydropteridine diphosphokinase: Rru_A1858.
9) From the product of step 7: 6-(Hydroxymethyl)-7,8-dihydropterin => Dihydropteroate. 6-(Hydroxymethyl)-7,8-dihydropterin + 4-Aminobenzoate <=> Dihydropteroate + H2O (R03066, EC 2.5.1.15). Catalysed by dihydropteroate synthase: Rru_A1099.
10) From the product of step 8: 6-Hydroxymethyl-7,8-dihydropterin diphosphate => Dihydropteroate. 6-Hydroxymethyl-7,8-dihydropterin diphosphate + 4-Aminobenzoate <=> Diphosphate + Dihydropteroate (R03067, EC 2.5.1.15). Catalysed by dihydropteroate synthase: Rru_A1099.
11) Dihydropteroate => Dihydrofolate. ATP + Dihydropteroate + L-Glutamate <=> ADP + Orthophosphate + Dihydrofolate (R02237, EC 6.3.2.12, 6.3.2.17). Catalysed by dihydrofolate synthase / folylpolyglutamate synthase: Rru_A3431.
12) Dihydrofolate <=> Tetrahydrofolate. Reaction R00936 or R00939. No gene is listed for this step.

Reaction sequence 3 (genes listed for only part of it):
1) GTP => Formamidopyrimidine nucleoside triphosphate. Reaction R00428 (Rru_A0271, Rru_A1832), as in step 1 of reaction sequence 2.
2) Formamidopyrimidine nucleoside triphosphate => 2,5-Diaminopyrimidine nucleoside triphosphate. Reaction R05046 (Rru_A0271, Rru_A1832), as in step 2 of reaction sequence 2.
3) 2,5-Diaminopyrimidine nucleoside triphosphate => 2,5-Diamino-6-(5'-triphosphoryl-3',4'-trihydroxy-2'-oxopentyl)-amino-4-oxopyrimidine. Reaction R05048 (Rru_A0271, Rru_A1832), as in step 3 of reaction sequence 2.
4) 2,5-Diamino-6-(5'-triphosphoryl-3',4'-trihydroxy-2'-oxopentyl)-amino-4-oxopyrimidine => 7,8-Dihydroneopterin 3'-triphosphate. Reaction R04639 (Rru_A0271, Rru_A1832), as in step 4 of reaction sequence 2.
5) 7,8-Dihydroneopterin 3'-triphosphate => 6-Carboxy-5,6,7,8-tetrahydropterin. 7,8-Dihydroneopterin 3'-triphosphate + H2O <=> 6-Carboxy-5,6,7,8-tetrahydropterin + Acetaldehyde + Triphosphate (R09959, EC 4.1.2.50). Catalysed by 6-pyruvoyltetrahydropterin/6-carboxytetrahydropterin synthase: Rru_A1831.
6) 6-Carboxy-5,6,7,8-tetrahydropterin => 7-Carboxy-7-carbaguanine. 6-Carboxy-5,6,7,8-tetrahydropterin <=> 7-Carboxy-7-carbaguanine + Ammonia (R10002, EC 4.3.99.3). Catalysed by 7-carboxy-7-deazaguanine synthase: Rru_A1959.
7) 7-Carboxy-7-carbaguanine => 7-Cyano-7-carbaguanine. 2 ATP + Ammonia + 7-Carboxy-7-carbaguanine <=> 2 AMP + 2 Diphosphate + 7-Cyano-7-carbaguanine (R09978, EC 6.3.4.20). Catalysed by 7-cyano-7-deazaguanine synthase: Rru_A1957.
8) 7-Cyano-7-carbaguanine => 7-Aminomethyl-7-carbaguanine. Reaction R07605. No gene is listed for this step.

Further reactions:
GTP => 2,5-Diamino-6-(5-phospho-D-ribosylamino)pyrimidin-4(3H)-one. GTP + 4 H2O <=> Formate + 2,5-Diamino-6-(5-phospho-D-ribosylamino)pyrimidin-4(3H)-one + 2 Orthophosphate (R00425, EC 3.5.4.25). Catalysed by GTP cyclohydrolase II: Rru_A3637; 3,4-dihydroxy 2-butanone 4-phosphate synthase / GTP cyclohydrolase II: Rru_A1823.
7,8-Dihydroneopterin 3'-triphosphate => 6-Pyruvoyltetrahydropterin. 7,8-Dihydroneopterin 3'-triphosphate <=> 6-Pyruvoyltetrahydropterin + Triphosphate (R04286, EC 4.2.3.12). Catalysed by 6-pyruvoyltetrahydropterin/6-carboxytetrahydropterin synthase: Rru_A1831.
7,8-Dihydroneopterin => 7,8-Dihydroxanthopterin. 7,8-Dihydroneopterin + Oxygen <=> 7,8-Dihydroxanthopterin + Formate + Glycolaldehyde (R11037, EC 1.13.11.81). Catalysed by 7,8-dihydroneopterin aldolase/epimerase/oxygenase: Rru_A2219.
7,8-Dihydroneopterin <=> 7,8-Dihydromonapterin (R11073, EC 5.1.99.8). Catalysed by 7,8-dihydroneopterin aldolase/epimerase/oxygenase: Rru_A2219.
Tetrahydrofolate <=> THF-L-glutamate. ATP + Tetrahydrofolate + L-Glutamate <=> ADP + Orthophosphate + THF-L-glutamate (R00942, EC 6.3.2.17). Catalysed by dihydrofolate synthase / folylpolyglutamate synthase: Rru_A3431.
4a-Hydroxytetrahydrobiopterin => Dihydrobiopterin. 4a-Hydroxytetrahydrobiopterin <=> Dihydrobiopterin + H2O (R04734, EC 4.2.1.96). Catalysed by 4a-hydroxytetrahydrobiopterin dehydratase: Rru_A3581.
Molybdoenzyme molybdenum cofactor => Guanylyl molybdenum cofactor. Molybdoenzyme molybdenum cofactor + GTP <=> Guanylyl molybdenum cofactor + Diphosphate (R11581, EC 2.7.7.77). Catalysed by molybdenum cofactor guanylyltransferase: Rru_A2812.
Chorismate => 4-Amino-4-deoxychorismate. Chorismate + L-Glutamine <=> 4-Amino-4-deoxychorismate + L-Glutamate (R01716, EC 2.6.1.85). Catalysed by para-aminobenzoate synthetase component I: Rru_A1132.
THF-polyglutamate <=> THF-polyglutamate. ATP + THF-polyglutamate(n) + L-Glutamate <=> ADP + Orthophosphate + THF-polyglutamate(n+1) (R04241, EC 6.3.2.17). Catalysed by dihydrofolate synthase / folylpolyglutamate synthase: Rru_A3431.

Other genes on the map:
Rru_A0971: conserved hypothetical protein

The pathway described above: Folate biosynthesis - Rhodospirillum rubrum ATCC 11170
KEGG pathway rru00790
Class: Metabolism > Metabolism of cofactors and vitamins

Modules complete in this genome:
Molybdenum cofactor biosynthesis, GTP => molybdenum cofactor (M00880)
